A KEGG organism pathway
Organism: Oratosquilla oratoria (Japanese mantis shrimp) (Eukaryotes > Animals > other Arthropods > Crustaceans)
Derived from the reference map by orthology, which does not show that the pathway is active here.
Only part of this genome's gene assignments is listed here.

Reactions
* 2-Oxo-3-hydroxy-4-phosphobutanoate <=> O-Phospho-4-hydroxy-L-threonine. O-Phospho-4-hydroxy-L-threonine + 2-Oxoglutarate <=> 2-Oxo-3-hydroxy-4-phosphobutanoate + L-Glutamate (R05085, EC 2.6.1.52). Catalysed by phosphoserine aminotransferase: 143033277.
* Pyridoxine phosphate => Pyridoxal phosphate. Pyridoxine phosphate + Oxygen <=> Hydrogen peroxide + Pyridoxal phosphate (R00278, EC 1.4.3.5). Catalysed by pyridoxamine 5'-phosphate oxidase: 143027626.
* Pyridoxal => Pyridoxal phosphate. ATP + Pyridoxal <=> ADP + Pyridoxal phosphate (R00174, EC 2.7.1.35). Catalysed by pyridoxine kinase: Pdxk (143025412).
* Pyridoxal phosphate => Pyridoxal. Pyridoxal phosphate + H2O <=> Pyridoxal + Orthophosphate (R00173, EC 3.1.3.74). Catalysed by pyridoxal phosphate phosphatase PHOSPHO2: 143023497.
* Pyridoxine <=> Pyridoxal. Pyridoxine + Oxygen <=> Pyridoxal + Hydrogen peroxide (R01711, EC 1.4.3.5). Catalysed by pyridoxamine 5'-phosphate oxidase: 143027626.
* Pyridoxine => Pyridoxine phosphate. ATP + Pyridoxine <=> ADP + Pyridoxine phosphate (R01909, EC 2.7.1.35). Catalysed by pyridoxine kinase: Pdxk.
* Pyridoxine phosphate => Pyridoxine. Pyridoxine + Orthophosphate <=> Pyridoxine phosphate + H2O (R01911, EC 3.1.3.74). Catalysed by pyridoxal phosphate phosphatase PHOSPHO2: 143023497.
* Pyridoxamine phosphate => Pyridoxal phosphate. Pyridoxamine phosphate + H2O + Oxygen <=> Pyridoxal phosphate + Ammonia + Hydrogen peroxide (R00277, EC 1.4.3.5). Catalysed by pyridoxamine 5'-phosphate oxidase: 143027626.
* Pyridoxamine <=> Pyridoxal. Pyridoxamine + H2O + Oxygen <=> Pyridoxal + Ammonia + Hydrogen peroxide (R01710, EC 1.4.3.5). Catalysed by pyridoxamine 5'-phosphate oxidase: 143027626.
* Pyridoxamine => Pyridoxamine phosphate. ATP + Pyridoxamine <=> ADP + Pyridoxamine phosphate (R02493, EC 2.7.1.35). Catalysed by pyridoxine kinase: Pdxk.
* Pyridoxamine phosphate => Pyridoxamine. Pyridoxamine + Orthophosphate <=> Pyridoxamine phosphate + H2O (R02494, EC 3.1.3.74). Catalysed by pyridoxal phosphate phosphatase PHOSPHO2: 143023497.

The pathway described above: Vitamin B6 metabolism - Oratosquilla oratoria (Japanese mantis shrimp)
KEGG pathway oot00750
Class: Metabolism > Metabolism of cofactors and vitamins
